Prephenate biosynthesis in Blastopirellula marina

Class: Metabolic intermediate biosynthesis. Proteins placed by automatic annotation (unreviewed entries).

Sub-pathway: prephenate from chorismate
Step 1 of 1: chorismate mutase (EC 5.4.99.5); prephenate dehydratase (EC 4.2.1.51). Genes: C5Y96_18270 (A0A2S8F5P2), C5Y93_12460 (A0A2S8GP00)
  chorismate = prephenate [RHEA:13897]
  prephenate + H(+) = 3-phenylpyruvate + CO2 + H2O [RHEA:21648]
